Organism: Pseudodesulfovibrio mercurii. Proteins placed by automatic annotation (unreviewed entries).

Sub-pathway: UMP from uracil
Step 1 of 1: uracil phosphoribosyltransferase (EC 2.4.2.9). Genes: upp (DND132_3325, F0JKS9)
  UMP + diphosphate = 5-phospho-alpha-D-ribose 1-diphosphate + uracil [RHEA:13017]

Pathway: UMP biosynthesis via salvage pathway (pyrimidine metabolism) in Pseudodesulfovibrio mercurii.
